Pathway: Biosynthesis of various plant secondary metabolites - Cellulomonas flavigena
KEGG pathway cfl00999
Organism: Cellulomonas flavigena (Prokaryotes > Bacteria > Actinomycetota > Cellulomonas)
Derived from the reference map by orthology, which does not show that the pathway is active here.
Class: Metabolism > Biosynthesis of other secondary metabolites

## Reactions
  L-Methionine => S-Adenosyl-L-methionine. Orthophosphate + Diphosphate + S-Adenosyl-L-methionine <=> ATP + L-Methionine + H2O (R00177, EC 2.5.1.6). Catalysed by S-adenosylmethionine synthetase: Cfla_1853.
  cis-beta-D-Glucosyl-2-hydroxycinnamate => cis-2-Hydroxycinnamate. cis-beta-D-Glucosyl-2-hydroxycinnamate + H2O <=> cis-2-Hydroxycinnamate + D-Glucose (R04998, EC 3.2.1.21). Catalysed by beta-glucosidase: Cfla_3027; beta-glucosidase: Cfla_1084.
